Dusp15
Organism: Mus musculus (translated from human by orthology)
Identifier: Q8R4V2
Protein name: Dual specificity protein phosphatase 15

Regulation collected from pathway and interaction resources:
Binding partners, no direction known: Abl1 [DOMINO, SPIKE; PMID 17474147]; Crk [DOMINO, SPIKE; PMID 17474147]; Fyn [DOMINO, SPIKE; PMID 17474147]; Grb2 [DOMINO, SPIKE; PMID 17474147]; Nck1 [DOMINO, SPIKE; PMID 17474147]; Pik3r1 [DOMINO, SPIKE; PMID 17474147]; Plcg1 [DOMINO, InnateDB, Lit-BM-17, SPIKE; PMID 17474147]; Src [DOMINO, SPIKE; PMID 17474147]